Organism: Arabidopsis thaliana
Source: MapMan bin assignment (Mercator4 X4, Ensembl Plants 39)

Genes assigned to this bin (2):
- DRP3B (dynamin related protein)
- DRP3A (dynamin-related protein 3A)

MapMan bin: Cell cycle > organelle machineries > organelle fission > mitochondrion and peroxisome division > DRP3 dynamin-like protein
Identifier: 13.5.2.1.1
Parent bin: Cell cycle > organelle machineries > organelle fission > mitochondrion and peroxisome division
